# External stimuli response > light > UV-A/blue light > PLP-mediated photoperception > photoreceptor (PLP)

Organism: Davidia involucrata
Source: MapMan bin assignment (PLAZA 5.0)

Genes assigned to this bin (2):
- Dinv24953
- Dinv34200

Identifier: 26.1.2.4.1
Parent bin: External stimuli response > light > UV-A/blue light > PLP-mediated photoperception
